DNA replication in Fusarium zealandicum

Class: Genetic information processing. Proteins placed by automatic annotation (unreviewed entries).

Member: ribonucleoside-diphosphate reductase (EC 1.17.4.1). Genes: FZEAL_6673 (A0A8H4XIK4)
  a 2'-deoxyribonucleoside 5'-diphosphate + [thioredoxin]-disulfide + H2O = a ribonucleoside 5'-diphosphate + [thioredoxin]-dithiol [RHEA:23252]
